# Drug metabolism - cytochrome P450 - Plecotus auritus (brown big-eared bat)
KEGG pathway pots00982
Organism: Plecotus auritus (brown big-eared bat)
Projected from a reference pathway through KEGG orthologs, so not all of it need apply to this organism.
Only part of this genome's gene assignments is listed here.
Class: Metabolism > Xenobiotics biodegradation and metabolism

[Reactions]
Aldophosphamide => 4-Glutathionyl cyclophosphamide. Aldophosphamide + Glutathione <=> 4-Glutathionyl cyclophosphamide + H2O (R08280, EC 2.5.1.18). Catalysed by prostaglandin-H2 D-isomerase / glutathione transferase: HPGDS (308248472); glutathione S-transferase kappa 1: GSTK1 (308246278).
Aldophosphamide => Alcophosphamide. Aldophosphamide + NADH + H+ <=> Alcophosphamide + NAD+ (R08281, EC 1.1.1.1). Catalysed by S-(hydroxymethyl)glutathione dehydrogenase / alcohol dehydrogenase: AC0HY7_010319 (308243486); alcohol dehydrogenase 6: ADH6 (308236932); alcohol dehydrogenase 4: AC0HY7_003744 (308236911).
2-Phenyl-1,3-propanediol monocarbamate => 3-Carbamoyl-2-phenylpropionaldehyde. 2-Phenyl-1,3-propanediol monocarbamate + NAD+ <=> 3-Carbamoyl-2-phenylpropionaldehyde + NADH + H+ (R08306, EC 1.1.1.1). Catalysed by S-(hydroxymethyl)glutathione dehydrogenase / alcohol dehydrogenase: AC0HY7_010319; alcohol dehydrogenase 6: ADH6; alcohol dehydrogenase 4: AC0HY7_003744.
4-Hydroxy-5-phenyltetrahydro-1,3-oxazin-2-one => 5-Phenyl-1,3-oxazinane-2,4-dione. 4-Hydroxy-5-phenyltetrahydro-1,3-oxazin-2-one + NAD+ <=> 5-Phenyl-1,3-oxazinane-2,4-dione + NADH + H+ (R08310, EC 1.1.1.1). Catalysed by S-(hydroxymethyl)glutathione dehydrogenase / alcohol dehydrogenase: AC0HY7_010319; alcohol dehydrogenase 6: ADH6; alcohol dehydrogenase 4: AC0HY7_003744.
Citalopram aldehyde => Citalopram propionic acid. Citalopram aldehyde + H2O + Oxygen <=> Citalopram propionic acid + Hydrogen peroxide (R08349, EC 1.2.3.1). Catalysed by aldehyde oxidase: AC0HY7_014941 (308248108), AC0HY7_014942 (308248109), AC0HY7_015387 (308248554), AOX1 (308249127).
